Peptide metabolism in Lactobacillus amylovorus GRL1118
Subsystem of AGORA2 Lactobacillus amylovorus GRL1118, a genome-scale metabolic model of Lactobacillus amylovorus GRL1118, version 2.01. It holds 18 reactions and 2 genes.
Reactions are grouped by the subsystem they have in other AGORA2 strains.

1. Hydrolysis of L-alanyl-L-aspartate, EC 3.4.11.23
   L-alanyl-L-aspartate + H2O ⇌ L-alanine + L-aspartate  (cytoplasm)
   Genes: map or LAB52_RS06780

2. Hydrolysis of L-alanyl-L-glutamine, EC 3.4.11.23
   L-alanyl-L-glutamine + H2O ⇌ L-alanine + L-glutamine  (cytoplasm)
   Genes: map or LAB52_RS06780

3. Hydrolysis of L-alanyl-L-glutamate, EC 3.4.11.23
   L-alanyl-L-glutamate + H2O ⇌ L-alanine + L-glutamate  (cytoplasm)
   Genes: map or LAB52_RS06780

4. Hydrolysis of L-alanylglycine, EC 3.4.11.23
   L-alanylglycine + H2O ⇌ L-alanine + Glycine  (cytoplasm)
   Genes: map or LAB52_RS06780

5. Hydrolysis of L-alanyl-L-histidine, EC 3.4.11.23
   L-alanyl-L-histidine + H2O ⇌ L-alanine + L-histidine  (cytoplasm)
   Genes: map or LAB52_RS06780

6. Hydrolysis of L-alanyl-L-leucine, EC 3.4.11.23
   L-alanyl-L-leucine + H2O ⇌ L-alanine + L-leucine  (cytoplasm)
   Genes: map or LAB52_RS06780

7. Hydrolysis of L-alanyl-L-threonine, EC 3.4.11.23
   L-alanyl-L-threonine + H2O ⇌ L-alanine + L-threonine  (cytoplasm)
   Genes: map or LAB52_RS06780

8. Hydrolysis of L-methionyl-L-alanine, EC 3.4.11.23
   H2O + L-methionyl-L-alanine ⇌ L-alanine + L-methionine  (cytoplasm)
   Genes: map or LAB52_RS06780

9. Hydrolysis of Glycyl-L-methionine, EC 3.4.11.23
   Glycyl-L-methionine + H2O ⇌ Glycine + L-methionine  (cytoplasm)
   Genes: map or LAB52_RS06780

10. Hydrolysis of Glycyl-L-asparagine, EC 3.4.11.23
   Glycyl-L-asparagine + H2O ⇌ L-asparagine + Glycine  (cytoplasm)
   Genes: map or LAB52_RS06780

11. Hydrolysis of Glycyl-L-aspartate, EC 3.4.11.23
   Glycyl-L-aspartate + H2O ⇌ L-aspartate + Glycine  (cytoplasm)
   Genes: map or LAB52_RS06780

12. Hydrolysis of Glycyl-L-glutamine, EC 3.4.11.23
   Glycyl-L-glutamine + H2O ⇌ L-glutamine + Glycine  (cytoplasm)
   Genes: map or LAB52_RS06780

13. Hydrolysis of Glycyl-L-glutamate, EC 3.4.11.23
   Glycyl-L-glutamate + H2O ⇌ L-glutamate + Glycine  (cytoplasm)
   Genes: map or LAB52_RS06780

14. Hydrolysis of Glycylleucine, EC 3.4.11.2
   Glycylleucine + H2O ⇌ Glycine + L-leucine  (cytoplasm)
   Genes: map or LAB52_RS06780

15. Hydrolysis of Glycylphenylalanine, EC 3.4.11.2
   Glycylphenylalanine + H2O ⇌ Glycine + L-phenylalanine  (cytoplasm)
   Genes: map or LAB52_RS06780

16. Hydrolysis of Prolylglycine, EC 3.4.13.18
   Glycylproline + H2O ⇌ Glycine + L-proline  (cytoplasm)
   Genes: map or LAB52_RS06780

17. Hydrolysis of Glycyl-L-tyrosine, EC 3.4.11.23
   Glycyl-L-tyrosine + H2O ⇌ Glycine + L-tyrosine  (cytoplasm)
   Genes: map or LAB52_RS06780

18. Gly-Cys aminopeptidase
   Gly-Cys + H2O → L-cysteine + Glycine  (cytoplasm)
   Genes: map or LAB52_RS06780